Organism: Oryza sativa Japonica Group

Ligands in cell-cell communication lists:
- Os01g0580200 (Beta-galactosidase 2): listed by PlantPhoneDB; from orthologs

Receptor: MST3
Protein name: Sugar transport protein MST3